Organism: Rubrivivax rivuli. Proteins placed by automatic annotation (unreviewed entries).

Sub-pathway: (S)-malate from isocitrate
Step 2 of 2: malate synthase (EC 2.3.3.9). Genes: glcB (EOE66_00510, A0A437RQZ3)
  glyoxylate + acetyl-CoA + H2O = (S)-malate + CoA + H(+) [RHEA:18181]

Pathway: glyoxylate cycle (carbohydrate metabolism) in Rubrivivax rivuli.
